Glycogen biosynthesis in Pseudoleptotrichia goodfellowii F0264

Class: Glycan biosynthesis. Proteins placed by automatic annotation (unreviewed entries).

Member: glucose-1-phosphate adenylyltransferase (EC 2.7.7.27). Genes: glgC (HMPREF0554_1215, D0GJM5)
  alpha-D-glucose 1-phosphate + ATP + H(+) = ADP-alpha-D-glucose + diphosphate [RHEA:12120]
Member: starch synthase (EC 2.4.1.21). Genes: glgA (HMPREF0554_1216, D0GJJ3)
  [(1->4)-alpha-D-glucosyl](n) + ADP-alpha-D-glucose = [(1->4)-alpha-D-glucosyl](n+1) + ADP + H(+) [RHEA:18189]
